Organism: Blastococcus saxobsidens. Proteins placed by automatic annotation (unreviewed entries).

Sub-pathway: L-seryl-tRNA(Sec) from L-serine and tRNA(Sec)
Step 1 of 1: serine--tRNA ligase (EC 6.1.1.11). Genes: serS (BKA19_3768, A0A4Q7YCR2)
  tRNA(Sec) + L-serine + ATP = L-seryl-tRNA(Sec) + AMP + diphosphate + H(+) [RHEA:42580]
  tRNA(Ser) + L-serine + ATP = L-seryl-tRNA(Ser) + AMP + diphosphate + H(+) [RHEA:12292]

Sub-pathway: selenocysteinyl-tRNA(Sec) from L-seryl-tRNA(Sec) (bacterial route)
Step 1 of 1: L-seryl-tRNA(Sec) selenium transferase (EC 2.9.1.1). Genes: selA (BKA19_0575, A0A4Q7Y505)
  L-seryl-tRNA(Sec) + selenophosphate + H(+) = L-selenocysteinyl-tRNA(Sec) + phosphate [RHEA:22728]

Pathway: selenocysteinyl-tRNA(Sec) biosynthesis (aminoacyl-trna biosynthesis) in Blastococcus saxobsidens.
